Organism: Oropetium thomaeum
Source: MapMan bin assignment (PLAZA 5.0)

Pex1-Pex6 subcomplex (2):
Ot_Chr6_g01698, Ot_Chr9_g14503

PEX1-PEX6 membrane anchor component PEX26 (1):
Ot_Chr2_g16302

MapMan bin: Protein translocation > peroxisome > importomer translocation system > receptor export system
Identifier: 23.4.1.5
Parent bin: Protein translocation > peroxisome > importomer translocation system
Child terms with annotated genes: Protein translocation > peroxisome > importomer translocation system > receptor export system > Pex1-Pex6 subcomplex (2); Protein translocation > peroxisome > importomer translocation system > receptor export system > PEX1-PEX6 membrane anchor component PEX26 (1)
